# Nutrient uptake > metal homeostasis > iron > regulation > iron homeostasis regulator (POPEYE)

Organism: Arabidopsis thaliana
Source: MapMan bin assignment (PLAZA 5.0)

Genes assigned to this bin (3):
- PYE (basic helix-loop-helix (bHLH) DNA-binding superfamily protein)
- bHLH11 (basic helix-loop-helix (bHLH) DNA-binding superfamily protein)
- bHLH121 (basic helix-loop-helix (bHLH) DNA-binding superfamily protein)

Identifier: 25.4.2.1.4
Parent bin: Nutrient uptake > metal homeostasis > iron > regulation
